Regulon: LOC103329355 targets
Species: Prunus mume
Database: PlantRegMap
Method: promoter motif matches that lie in conserved elements or pass the FunTFBS conservation filter

Targets with a functional binding site (FunTFBS) (4):
LOC103325034 LOC103325069 LOC103329774 LOC103332755

Targets with a motif in a conserved element (60):
LOC103335807, LOC103342275, atpF, LOC103327339, LOC103329577, LOC103340875, LOC103331724, LOC103325891, LOC103341462, LOC103325670, LOC103334563, atpI, LOC103322029, LOC103335333, LOC103328732, LOC103330783, LOC103339848, LOC103330109, LOC103342769, LOC103335962, LOC103320899, LOC103334561, LOC103324907, LOC103330110, LOC103333013,
LOC103338751, LOC103339378, LOC103332872, LOC103339489, LOC103336511, LOC103341122, LOC103341179, LOC103330453, LOC103325736, LOC103336661, LOC103330186, LOC103330449, LOC103328227, LOC103341265, LOC103321149, LOC103341266, LOC103338743, LOC103336091, LOC103343812, LOC103329903, LOC103327659, LOC103325478, LOC103338271, LOC103328500, LOC103327493,
LOC103341296, LOC103325652, LOC103342914, rbcL, LOC103338744, LOC103334527, TRNAP-UGG, LOC103333984, LOC103331205, LOC103330095
